A KEGG organism pathway
Organism: Microbacterium lemovicicum (Prokaryotes > Bacteria > Actinomycetota > Microbacterium)
The steps and any description are KEGG's general ones. This genome's genes are matched to them by orthology.

## Reaction sequence 1
Step 1: 3-Phospho-D-glycerate => 3-Phosphonooxypyruvate. 3-Phospho-D-glycerate + NAD+ <=> 3-Phosphonooxypyruvate + NADH + H+ (R01513, EC 1.1.1.95). Catalysed by D-3-phosphoglycerate dehydrogenase / 2-oxoglutarate reductase: serA (CVS47_01717), hprA (CVS47_03275).
Step 2: 3-Phosphonooxypyruvate => O-Phospho-L-serine. O-Phospho-L-serine + 2-Oxoglutarate <=> 3-Phosphonooxypyruvate + L-Glutamate (R04173, EC 2.6.1.52). Catalysed by phosphoserine aminotransferase: serC (CVS47_02211).
Step 3: O-Phospho-L-serine => L-Serine. O-Phospho-L-serine + H2O <=> L-Serine + Orthophosphate (R00582, EC 3.1.3.3). Catalysed by phosphoserine phosphatase: serB (CVS47_01261).

## Reaction sequence 2
Step 1: 5-Amino-6-(1-D-ribitylamino)uracil => 5-Amino-5-(4-hydroxybenzyl)-6-(D-ribitylimino)-5,6-dihydrouracil. 5-Amino-6-(1-D-ribitylamino)uracil + L-Tyrosine + S-Adenosyl-L-methionine <=> 5-Amino-5-(4-hydroxybenzyl)-6-(D-ribitylimino)-5,6-dihydrouracil + Iminoglycine + L-Methionine + 5'-Deoxyadenosine (R12161, EC 2.5.1.147). Catalysed by FO synthase: fbiC (CVS47_03051).
Step 2: 5-Amino-5-(4-hydroxybenzyl)-6-(D-ribitylimino)-5,6-dihydrouracil => 7,8-Didemethyl-8-hydroxy-5-deazariboflavin. 5-Amino-5-(4-hydroxybenzyl)-6-(D-ribitylimino)-5,6-dihydrouracil + S-Adenosyl-L-methionine <=> 7,8-Didemethyl-8-hydroxy-5-deazariboflavin + Ammonia + L-Methionine + 5'-Deoxyadenosine (R12162, EC 4.3.1.32). Catalysed by FO synthase: fbiC.
Step 3: New starting compound: (2S)-2-Phospholactate => (2S)-Lactyl-2-diphospho-5'-guanosine. (2S)-2-Phospholactate + GTP <=> (2S)-Lactyl-2-diphospho-5'-guanosine + Diphosphate (R09397, EC 2.7.7.68). Catalysed by 2-phospho-L-lactate/phosphoenolpyruvate guanylyltransferase: cofC (CVS47_03054).
Step 4: (2S)-Lactyl-2-diphospho-5'-guanosine + 7,8-Didemethyl-8-hydroxy-5-deazariboflavin => Coenzyme F420-0. 7,8-Didemethyl-8-hydroxy-5-deazariboflavin + (2S)-Lactyl-2-diphospho-5'-guanosine <=> Coenzyme F420-0 + GMP (R09398, EC 2.7.8.28). Catalysed by LPPG:FO 2-phospho-L-lactate transferase: cofD (CVS47_03060).
Step 5: Coenzyme F420-0 => Coenzyme F420-1. Coenzyme F420-0 + GTP + L-Glutamate <=> Coenzyme F420-1 + GDP + Orthophosphate (R09399, EC 6.3.2.31). Catalysed by coenzyme F420-0:L-glutamate ligase / coenzyme F420-1:gamma-L-glutamate ligase: fbiB (CVS47_03002).
Step 6: Coenzyme F420-1 => Coenzyme F420. Coenzyme F420-1 + GTP + L-Glutamate <=> Coenzyme F420 + GDP + Orthophosphate (R09400, EC 6.3.2.34). Catalysed by coenzyme F420-0:L-glutamate ligase / coenzyme F420-1:gamma-L-glutamate ligase: fbiB.

## Reaction sequence 3 (genes listed for only part of it)
Step 1: D-Ribulose 5-phosphate + Formaldehyde => D-arabino-Hex-3-ulose 6-phosphate. Reaction R05338. No gene is listed for this step.
Step 2: D-arabino-Hex-3-ulose 6-phosphate => D-Fructose 6-phosphate. Reaction R05339. No gene is listed for this step.
Step 3: D-Fructose 6-phosphate => D-Fructose 1,6-bisphosphate. ATP + D-Fructose 6-phosphate <=> ADP + D-Fructose 1,6-bisphosphate (R00756, EC 2.7.1.11). Catalysed by ATP-dependent phosphofructokinase / diphosphate-dependent phosphofructokinase: pfp (CVS47_01005).
Step 4: D-Fructose 1,6-bisphosphate <=> D-Glyceraldehyde 3-phosphate. D-Fructose 1,6-bisphosphate <=> Glycerone phosphate + D-Glyceraldehyde 3-phosphate (R01068, EC 4.1.2.13). Catalysed by fructose-bisphosphate aldolase, class II: fba (CVS47_01930), fbaA (CVS47_02960).

## Further reactions
* Glycine => L-Serine. 5,10-Methylenetetrahydrofolate + Glycine + H2O <=> Tetrahydrofolate + L-Serine (R00945, EC 2.1.2.1). Catalysed by glycine hydroxymethyltransferase: glyA1 (CVS47_00654).
* 2-Phospho-D-glycerate <=> Phosphoenolpyruvate. 2-Phospho-D-glycerate <=> Phosphoenolpyruvate + H2O (R00658, EC 4.2.1.11). Catalysed by enolase 1/2/3: eno (CVS47_01961).
* Phosphoenolpyruvate => Oxaloacetate. Orthophosphate + Oxaloacetate <=> H2O + Phosphoenolpyruvate + CO2 (R00345, EC 4.1.1.31). Catalysed by phosphoenolpyruvate carboxylase: ppc (CVS47_01968).
* 5,10-Methylenetetrahydromethanopterin => 5-Methyl-5,6,7,8-tetrahydromethanopterin. 5,10-Methylenetetrahydromethanopterin + Reduced coenzyme F420 <=> 5-Methyl-5,6,7,8-tetrahydromethanopterin + Coenzyme F420 (R04464, EC 1.5.98.2). Catalysed by 5,10-methylenetetrahydromethanopterin reductase: CVS47_00302, CVS47_02477, CVS47_02481.
* Acetate <=> Acetyl phosphate. ATP + Acetate <=> ADP + Acetyl phosphate (R00315, EC 2.7.2.1). Catalysed by acetate kinase: ackA (CVS47_02360).
* Acetyl phosphate <=> Acetyl-CoA. Acetyl-CoA + Orthophosphate <=> CoA + Acetyl phosphate (R00230, EC 2.3.1.8). Catalysed by phosphate acetyltransferase: pta (CVS47_02361).
* Acetate <=> Acetyl-CoA. ATP + Acetate + CoA <=> AMP + Diphosphate + Acetyl-CoA (R00235, EC 6.2.1.1). Catalysed by acetyl-CoA synthetase: acsA_1 (CVS47_00914), acsA_2 (CVS47_02322).
* (2R)-O-Phospho-3-sulfolactate => (2R)-3-Sulfolactate. (2R)-O-Phospho-3-sulfolactate + H2O <=> (2R)-3-Sulfolactate + Orthophosphate (R05789, EC 3.1.3.71). Catalysed by 2-phosphosulfolactate phosphatase: comB (CVS47_00410).
* D-Fructose 1,6-bisphosphate => D-Fructose 6-phosphate. D-Fructose 1,6-bisphosphate + H2O <=> D-Fructose 6-phosphate + Orthophosphate (R00762, EC 3.1.3.11). Catalysed by fructose-1,6-bisphosphatase II: glpX (CVS47_01929).
* L-Serine => 5,10-Methylenetetrahydromethanopterin. L-Serine + 5,6,7,8-Tetrahydromethanopterin <=> 5,10-Methylenetetrahydromethanopterin + Glycine + H2O (R09099, EC 2.1.2.1). Catalysed by glycine hydroxymethyltransferase: glyA1.
* 2-Phospho-D-glycerate <=> 3-Phospho-D-glycerate (R01518, EC 5.4.2.11). Catalysed by 2,3-bisphosphoglycerate-dependent phosphoglycerate mutase: gpmA_4 (CVS47_02246); 2,3-bisphosphoglycerate-dependent phosphoglycerate mutase: gpmA_1 (CVS47_01284), gpmA_2 (CVS47_01902).
* Phosphoenolpyruvate => Enolpyruvoyl-2-diphospho-5'-guanosine. Phosphoenolpyruvate + GTP <=> Enolpyruvoyl-2-diphospho-5'-guanosine + Diphosphate (R12646, EC 2.7.7.105). Catalysed by 2-phospho-L-lactate/phosphoenolpyruvate guanylyltransferase: cofC.
* Enolpyruvoyl-2-diphospho-5'-guanosine + 7,8-Didemethyl-8-hydroxy-5-deazariboflavin => Dehydro coenzyme F420-0. Enolpyruvoyl-2-diphospho-5'-guanosine + 7,8-Didemethyl-8-hydroxy-5-deazariboflavin <=> GMP + Dehydro coenzyme F420-0 (R12648, EC 2.7.8.28). Catalysed by LPPG:FO 2-phospho-L-lactate transferase: cofD.

The pathway described above: Methane metabolism - Microbacterium lemovicicum
KEGG pathway mlv00680
Class: Metabolism > Energy metabolism

## Modules complete in this genome
* Serine biosynthesis, glycerate-3P => serine (M00020)
